Folate biosynthesis in unclassified Muribaculaceae (metagenomic species pangenome msp_0511)
Subsystem of Gut microbiome atlas model msp_0511, a genome-scale metabolic model of unclassified Muribaculaceae (metagenomic species pangenome msp_0511). It holds 12 reactions.
The model file names no subsystems; reactions are grouped by the subsystem or pathway that their identifiers have in BiGG, VMH, KEGG or MetaCyc, so a group may be only a fragment of its pathway.

reaction | equation | compartment | EC | gene rule | PMID
rxn00302: GTP 7,8-8,9-dihydrolase | H2O + GTP → Formamidopyrimidine nucleoside triphosphate | cytosol | 3.5.4.16 | - | -
rxn03419: Formamidopyrimidine nucleoside triphosphate 7,8-8,9-dihydrolase | H2O + Formamidopyrimidine nucleoside triphosphate ⇌ Formate + H+ + 2,5-Diaminopyrimidine nucleoside triphosphate | cytosol | 3.5.4.16 | - | -
rxn03421: GTP 7,8-8,9-dihydrolase | 2,5-Diaminopyrimidine nucleoside triphosphate ⇌ 2,5-Diamino-6-(5'-triphosphoryl-3',4'-trihydroxy-2'-oxopentyl)- amino-4-oxopyrimidine | cytosol | 3.5.4.16, 6.-.-.- | - | -
rxn03174: 2-Amino-4-hydroxy-6-(erythro-1,2,3-trihydroxypropyl) | 2,5-Diamino-6-(5'-triphosphoryl-3',4'-trihydroxy-2'-oxopentyl)- amino-4-oxopyrimidine → H2O + 7,8-Dihydroneopterin 3'-triphosphate | cytosol | 3.5.4.16 | - | -
rxn02986: 2-Amino-4-hydroxy-6-(erythro-1,2,3-trihydroxypropyl) | 7,8-Dihydroneopterin 3'-triphosphate ⇌ H+ + Triphosphate + 6-Pyruvoyltetrahydropterin | cytosol | 4.2.3.12 | - | -
rxn03167: 2-Amino-4-hydroxy-6-(erythro-1,2,3-trihydroxypropyl) | 3 H2O + 7,8-Dihydroneopterin 3'-triphosphate → 3 Phosphate + 3 H+ + Dihydroneopterin | cytosol | 3.1.3.1 | - | -
rxn02504: 2-Amino-4-hydroxy-6-(D-erythro-1,2,3-trihydroxypropyl)-7,8- | Dihydroneopterin ⇌ Glycolaldehyde + 6-hydroxymethyl dihydropterin | cytosol | 4.1.2.25 | - | -
rxn02200: 2-Amino-4-hydroxy-6-hydroxymethyl-7,8-dihydropteridine:4- | ABEE + 6-hydroxymethyl dihydropterin → H2O + Dihydropteroate | cytosol | 2.5.1.15 | - | -
rxn01603: 7,8-dihydropteroate:L-glutamate ligase (ADP-forming) | ATP + L-Glutamate + Dihydropteroate → ADP + Phosphate + H+ + Dihydrofolate | cytosol | 6.3.2.12, 6.3.2.17 | - | -
rxn02503: ATP:2-amino-4-hydroxy-6-hydroxymethyl-7,8-dihydropteridine | ATP + 6-hydroxymethyl dihydropterin → AMP + 2-Amino-4-hydroxy-6-hydroxymethyl-7-8-dihydropteridinediphosphate | cytosol | 2.7.6.3 | - | -
rxn02201: 2-Amino-4-hydroxy-6-hydroxymethyl-7,8-dihydropteridine- | ABEE + 2-Amino-4-hydroxy-6-hydroxymethyl-7-8-dihydropteridinediphosphate → PPi + Dihydropteroate | cytosol | 2.5.1.15 | - | -
rxn00689: Tetrahydrofolate:L-glutamate gamma-ligase (ADP-forming) | ATP + L-Glutamate + Tetrahydrofolate → ADP + Phosphate + H+ + THF-L-glutamate | cytosol | 6.3.2.17 | - | -